Fructose and mannose metabolism - Fervidobacterium islandicum
KEGG pathway fia00051
Organism: Fervidobacterium islandicum (Prokaryotes > Bacteria > Thermotogota > Fervidobacterium)
Projected from a reference pathway through KEGG orthologs, so not all of it need apply to this organism.
Class: Metabolism > Carbohydrate metabolism

[GDP-Man biosynthesis, Fru-6P => GDP-Man (module M01000, partly present)]
1. D-Fructose 6-phosphate <=> D-Mannose 6-phosphate. D-Mannose 6-phosphate <=> D-Fructose 6-phosphate (R00772, EC 5.3.1.8). Catalysed by mannose-6-phosphate isomerase: NA23_07640.
2. D-Mannose 6-phosphate <=> D-Mannose 1-phosphate (R01818, EC 5.4.2.8). Catalysed by phosphomannomutase: NA23_01585.
3. D-Mannose 1-phosphate => GDP-mannose. Reaction R00885. No gene is listed for this step.

[Further reactions]
- D-Fructose 6-phosphate => D-Fructose 1,6-bisphosphate. ATP + D-Fructose 6-phosphate <=> ADP + D-Fructose 1,6-bisphosphate (R00756, EC 2.7.1.11). Catalysed by 6-phosphofructokinase 1: pfkA (NA23_09900); 6-phosphofructokinase 2: NA23_08785; ATP-dependent phosphofructokinase / diphosphate-dependent phosphofructokinase: NA23_08660, NA23_07300.
- D-Fructose 1,6-bisphosphate => D-Fructose 6-phosphate. D-Fructose 1,6-bisphosphate + H2O <=> D-Fructose 6-phosphate + Orthophosphate (R00762, EC 3.1.3.11). Catalysed by fructose-1,6-bisphosphatase II: glpX (NA23_07900).
- D-Fructose 6-phosphate <=> D-Fructose 1,6-bisphosphate. Diphosphate + D-Fructose 6-phosphate <=> Orthophosphate + D-Fructose 1,6-bisphosphate (R00764, EC 2.7.1.90). Catalysed by ATP-dependent phosphofructokinase / diphosphate-dependent phosphofructokinase: NA23_08660, NA23_07300.
- D-Fructose 1,6-bisphosphate <=> D-Glyceraldehyde 3-phosphate. D-Fructose 1,6-bisphosphate <=> Glycerone phosphate + D-Glyceraldehyde 3-phosphate (R01068, EC 4.1.2.13). Catalysed by fructose-bisphosphate aldolase, class II: fba (NA23_02765).
- D-Glyceraldehyde 3-phosphate <=> Glycerone phosphate (R01015, EC 5.3.1.1). Catalysed by triosephosphate isomerase (TIM): tpiA (NA23_01660).
- D-Fructose 1-phosphate <=> Glycerone phosphate + D-Glyceraldehyde (R02568, EC 4.1.2.13). Catalysed by fructose-bisphosphate aldolase, class II: fba.
- D-Fructose 1-phosphate => D-Fructose 1,6-bisphosphate. ATP + D-Fructose 1-phosphate <=> ADP + D-Fructose 1,6-bisphosphate (R13203, EC 2.7.1.56). Catalysed by 1-phosphofructokinase: NA23_05410.
- L-Fuculose 1-phosphate => (S)-Lactaldehyde + Glycerone phosphate. L-Fuculose 1-phosphate <=> Glycerone phosphate + (S)-Lactaldehyde (R02262, EC 4.1.2.17). Catalysed by L-fuculose-phosphate aldolase: NA23_04135.
- D-Allose 6-phosphate <=> D-Allulose 6-phosphate (R09030, EC 5.3.1.6). Catalysed by ribose 5-phosphate isomerase B: rpiB (NA23_04920), NA23_06135.
